Target: Msl3
Organism: Mus musculus (translated from human by orthology)
Evidence: text mining, prediction, high-throughput screens or automatic expansion of pathway diagrams; not curated as such by hand
Identifier: Q9WVG9
Protein name: MSL complex subunit 3

Text-mined or predicted regulation:
- Cdk2 (Cyclin-dependent kinase 2) acts on Msl3 [NetworKIN; PMID 17570479]
- Transcription factors without a cited paper, each regulates transcription of Msl3: Ctcf [HOCOMOCO, JASPAR, PAZAR, DoRothEA confidence C]; Ebf1 [ENCODE-proximal]; Egr1 [HOCOMOCO, PAZAR, DoRothEA confidence C]; Ets1, Runx1 [ARACNe-GTEx, PAZAR, DoRothEA confidence D]; Fos, Foxa1, Stat1, Tfap2c, Vdr [PAZAR, DoRothEA confidence D]; Six5 [ReMap, DoRothEA confidence D]
- Phosphorylation at Ser404 by Cdk2 [KEA; PMID 17570479]